# RNA processing > organelle machinery > pre-mRNA splicing > plastidial RNA splicing > group-II intron splicing > splicing factor (WSL4)

Organism: Solanum tuberosum
Source: MapMan bin assignment (PLAZA 5.0)

Genes assigned to this bin (2):
- LOC102587797 (pentatricopeptide repeat-containing protein At1g09900)
- LOC102593853 (pentatricopeptide repeat-containing protein At1g09900-like)

Identifier: 16.11.4.1.1.11
Parent bin: RNA processing > organelle machinery > pre-mRNA splicing > plastidial RNA splicing > group-II intron splicing
